Pathway: Pyrimidine metabolism - Candidatus Nitrosotenuis chungbukensis
KEGG pathway nck00240
Organism: Candidatus Nitrosotenuis chungbukensis (Prokaryotes > Archaea > Nitrososphaerota > Nitrosotenuis)
Projected from a reference pathway through KEGG orthologs, so not all of it need apply to this organism.
Class: Metabolism > Nucleotide metabolism

Pyrimidine ribonucleotide biosynthesis, UMP => UDP/UTP,CDP/CTP (module M00052, partly present):
Step 1: UMP <=> UDP. ATP + UMP <=> ADP + UDP (R00158, EC 2.7.4.22). Catalysed by uridylate kinase: pyrH (QVH35_03920).
Step 2: UDP <=> UTP. ATP + UDP <=> ADP + UTP (R00156, EC 2.7.4.6). Catalysed by nucleoside-diphosphate kinase: ndk (QVH35_01650).
Step 3: UTP => CTP. Reaction R00571 or R00573. No gene is listed for this step.
Step 4: CTP <=> CDP. ATP + CDP <=> ADP + CTP (R00570, EC 2.7.4.6). Catalysed by nucleoside-diphosphate kinase: ndk.

Further reactions:
Carbamoyl phosphate => N-Carbamoyl-L-aspartate. Carbamoyl phosphate + L-Aspartate <=> Orthophosphate + N-Carbamoyl-L-aspartate (R01397, EC 2.1.3.2). Catalysed by aspartate carbamoyltransferase regulatory subunit: pyrI (QVH35_04040).
(S)-Dihydroorotate <=> Orotate. (S)-Dihydroorotate + NAD+ <=> Orotate + H+ + NADH (R01869, EC 1.3.1.14). Catalysed by dihydroorotate dehydrogenase electron transfer subunit: QVH35_00345; dihydroorotate dehydrogenase (NAD+) catalytic subunit: QVH35_00350.
dUDP <=> dUTP. ATP + dUDP <=> ADP + dUTP (R02331, EC 2.7.4.6). Catalysed by nucleoside-diphosphate kinase: ndk.
dTMP => dTDP. ATP + dTMP <=> ADP + dTDP (R02094, EC 2.7.4.9). Catalysed by dTMP kinase: QVH35_03905.
dTDP <=> dTTP. ATP + dTDP <=> ADP + dTTP (R02093, EC 2.7.4.6). Catalysed by nucleoside-diphosphate kinase: ndk.
UMP => Uracil. UMP + Orthophosphate <=> Uracil + D-Ribose 1,5-bisphosphate (R10838, EC 2.4.2.57). Catalysed by AMP phosphorylase: QVH35_04710.
dUMP => dUDP. ATP + dUMP <=> ADP + dUDP (R02098, EC 2.7.4.9). Catalysed by dTMP kinase: QVH35_03905.
UTP => dUTP. UTP + Formate <=> dUTP + CO2 + H2O (R11635, EC 1.1.98.6). Catalysed by ribonucleoside-triphosphate reductase (formate): nrdD (QVH35_04355).
CMP <=> CDP. ATP + CMP <=> ADP + CDP (R00512, EC 2.7.4.25). Catalysed by CMP/dCMP kinase: QVH35_05970.
CMP => Cytosine. CMP + Orthophosphate <=> Cytosine + D-Ribose 1,5-bisphosphate (R10837, EC 2.4.2.57). Catalysed by AMP phosphorylase: QVH35_04710.
dCDP <=> dCTP. ATP + dCDP <=> ADP + dCTP (R02326, EC 2.7.4.6). Catalysed by nucleoside-diphosphate kinase: ndk.
dCMP => dUMP. dCMP + H2O <=> dUMP + Ammonia (R01663, EC 3.5.4.12). Catalysed by dCMP deaminase: QVH35_09685.
dCMP <=> dCDP. ATP + dCMP <=> ADP + dCDP (R01665, EC 2.7.4.25). Catalysed by CMP/dCMP kinase: QVH35_05970.
2'-Deoxy-5-hydroxymethylcytidine-5'-diphosphate => 2'-Deoxy-5-hydroxymethylcytidine-5'-triphosphate. 2'-Deoxy-5-hydroxymethylcytidine-5'-diphosphate + ATP <=> 2'-Deoxy-5-hydroxymethylcytidine-5'-triphosphate + ADP (R00139, EC 2.7.4.6). Catalysed by nucleoside-diphosphate kinase: ndk.
CTP => dCTP. CTP + Formate <=> dCTP + CO2 + H2O (R11636, EC 1.1.98.6). Catalysed by ribonucleoside-triphosphate reductase (formate): nrdD.
